Protein ubiquitination in Certhia familiaris

Class: Protein modification. Proteins placed by automatic annotation (unreviewed entries).

Member: small monomeric GTPase (EC 3.6.5.2). Genes: Rab40c (CERFAM_R03834, A0A851S555)
  GTP + H2O = GDP + phosphate + H(+) [RHEA:19669]
Other members. Genes: Hectd1 (CERFAM_R02898, A0A851RH07), Dcaf13 (CERFAM_R02979, A0A851RHL3), Mylip (CERFAM_R11455, A0A851RHM7), Kctd21 (CERFAM_R11757, A0A851RHZ4), Cul1 (CERFAM_R02758, A0A851RK39), Cul2 (CERFAM_R08671, A0A851RKP7), Rnf146 (CERFAM_R02997, A0A851RKT2), Cblb (CERFAM_R09375, A0A851RME2), Tulp4 (CERFAM_R04490, A0A851RMF7), Spsb1 (CERFAM_R05605, A0A851RN80), Asb4 (CERFAM_R10350, A0A851RPJ4), Socs5 (CERFAM_R04367, A0A851RRN7), Rnf182_0 (CERFAM_R01849, A0A851RRQ4), Sh3rf1 (CERFAM_R04643, A0A851RRU5), Fbxo5 (CERFAM_R08566, A0A851RRX0), Asb5 (CERFAM_R03160, A0A851RRX5), Siah3 (CERFAM_R12610, A0A851RSA5), Prkn (CERFAM_R06087, A0A851RSW4), Rnf2 (CERFAM_R12634, A0A851RT52), Ltn1_1 (CERFAM_R01085, A0A851RTE7), Fbxo25 (CERFAM_R07431, A0A851RTZ0), Ube4b (CERFAM_R05600, A0A851RU15), Cul4b (CERFAM_R12989, A0A851RUA2), March11 (CERFAM_R05649, A0A851RUI0), Rnf152 (CERFAM_R10819, A0A851RUI9), Rnf43 (CERFAM_R03322, A0A851RUS9), Ubr1 (CERFAM_R11159, A0A851RUT9), Cul3 (CERFAM_R02091, A0A851RUW0), Uba6 (CERFAM_R04218, A0A851RV51), Fbxo32 (CERFAM_R04401, A0A851RV98), Klhl3 (CERFAM_R05967, A0A851RVI1), Traf6 (CERFAM_R13142, A0A851RVV6), Ube4a (CERFAM_R01735, A0A851RX19), Asb2 (CERFAM_R08215, A0A851RXA5), Nedd4 (CERFAM_R04557, A0A851RY84), Socs6 (CERFAM_R12046, A0A851RZ55), Cbll1 (CERFAM_R07400, A0A851RZ71), Klhl15 (CERFAM_R02468, A0A851RZT2), Fbxo43 (CERFAM_R08474, A0A851S047), Asb6 (CERFAM_R10474, A0A851S083), Klhl21 (CERFAM_R05261, A0A851S0A5), Ltn1_0 (CERFAM_R01084, A0A851S0J7), Klhl25 (CERFAM_R10175, A0A851S0K4), Dtx3l_0 (CERFAM_R12704, A0A851S0V2), Cish (CERFAM_R07983, A0A851S0V9), Spsb4 (CERFAM_R00305, A0A851S131), Mib1 (CERFAM_R01942, A0A851S1Q3), Asb14 (CERFAM_R09954, A0A851S289), Cul5 (CERFAM_R03510, A0A851S2A4), Asb7 (CERFAM_R12026, A0A851S2S2), Klhl22 (CERFAM_R01925, A0A851S333), Znrf3 (CERFAM_R09085, A0A851S4G0), Asb10 (CERFAM_R11527, A0A851S5B4), Fbxo45 (CERFAM_R01426, A0A851S5D9), Mkrn1 (CERFAM_R07580, A0A851S628), Anapc2 (CERFAM_R07846, A0A851S701), Wsb1 (CERFAM_R07830, A0A851S726), Fbxo31 (CERFAM_R06247, A0A851S8A6), Asb1 (CERFAM_R02729, A0A851S8J7), Crbn (CERFAM_R05106, A0A851S8X2), Dtx3l_1 (CERFAM_R03804, A0A851S9S0), Asb3 (CERFAM_R04884, A0A851S9S7), Ubac1 (CERFAM_R00437, A0A851S9X5), Socs1_1 (CERFAM_R03731, A0A851S9Y1), Ubr2 (CERFAM_R06544, A0A851SA48), Uhrf1 (CERFAM_R09162, A0A851SB42), Rad18 (CERFAM_R10970, A0A851SBE4), Asb11 (CERFAM_R03294, A0A851SCE5), Asb9 (CERFAM_R03289, A0A851SCE6), Ddb1 (CERFAM_R13078, A0A851SCF3), Nedd4l (CERFAM_R05798, A0A851SCT0), Dtx4 (CERFAM_R10555, A0A851SEK5), Prpf19 (CERFAM_R13076, A0A851SEQ2), Rnf114 (CERFAM_R07815, A0A851SES4), Siah1 (CERFAM_R05756, A0A851SEY3), Spsb3 (CERFAM_R01761, A0A851SEZ2), Cbl (CERFAM_R04651, A0A851SF62), Rnf166 (CERFAM_R02347, A0A851SFD9), Klhl17 (CERFAM_R13810, A0A851SFG7), Socs4 (CERFAM_R10264, A0A851SGB5), Trip12 (CERFAM_R00692, A0A851SGF4), Rnf185 (CERFAM_R02159, A0A851SHJ6), Uhrf2 (CERFAM_R08867, A0A851SHM6), Anapc16 (CERFAM_R02237, A0A851SHM7), Socs3 (CERFAM_R07396, A0A851SHW5), Itch (CERFAM_R06076, A0A851SI36), Smurf1 (CERFAM_R04743, A0A851SI74), Siah2 (CERFAM_R05275, A0A851SJ61), Mycbp2_0 (CERFAM_R03979, A0A851SJK9), Rnf182_1 (CERFAM_R06524, A0A851SN79), Rnf20 (CERFAM_R13703, A0A851SNH4), Dtx2 (CERFAM_R09364, A0A851SQV5)
